Pathway: Sulfur relay system - Candidatus Phytoplasma asiaticum
KEGG pathway pphy04122
Organism: Candidatus Phytoplasma asiaticum (Prokaryotes > Bacteria > Mycoplasmatota > Phytoplasma)
Derived from the reference map by orthology, which does not show that the pathway is active here.
Only part of this genome's gene assignments is listed here.
Class: Genetic Information Processing > Folding, sorting and degradation

Genes
* mnmA (H7686_0001180): tRNA-uridine 2-sulfurtransferase [K00566; EC 2.8.1.13]
